A KEGG organism pathway
Organism: Helicobacter felis (Prokaryotes > Bacteria > Campylobacterota > Helicobacter)
Projected from a reference pathway through KEGG orthologs, so not all of it need apply to this organism.

[Reaction sequence 1 (genes listed for only part of it)]
1) Nitrate => Nitrite. Nitrite + Acceptor + H2O <=> Nitrate + Reduced acceptor (R00798, EC 1.7.99.-). Catalysed by nitrate reductase (cytochrome): Hfelis03130 (HFELIS_03130); nitrate reductase (cytochrome), electron transfer subunit: HFELIS_04660. Alternatively: 2 Ferrocytochrome + Nitrate <=> 2 Ferricytochrome + Nitrite + H2O (R03071, EC 1.9.6.1). Catalysed by nitrate reductase (cytochrome): Hfelis03130.
2) Nitrite => Ammonia. Reaction R00787 or R05712. No gene is listed for this step.

[Further reactions]
Hydroxylamine => Nitrite. Hydroxylamine + H2O + 4 Ferricytochrome c <=> Nitrite + 4 Ferrocytochrome c + 5 H+ (R10164, EC 1.7.2.6). Catalysed by hydroxylamine dehydrogenase: HFELIS_07960.
Ammonia => L-Glutamine. ATP + L-Glutamate + Ammonia <=> ADP + Orthophosphate + L-Glutamine (R00253, EC 6.3.1.2). Catalysed by glutamine synthetase: glnA (HFELIS_13510).
CO2 => HCO3-. HCO3- + H+ <=> CO2 + H2O (R10092, EC 4.2.1.1). Catalysed by carbonic anhydrase: cah (HFELIS_06160).
2-Nitropropane => Nitrite. Ethylnitronate + Oxygen + Reduced FMN <=> Acetaldehyde + Nitrite + FMN + H2O (R00025, EC 1.13.12.16). Catalysed by nitronate monooxygenase: HFELIS_03600.
Formamide => Ammonia + Formate. Formamide + H2O <=> Formate + Ammonia (R00524, EC 3.5.1.49). Catalysed by formamidase: HFELIS_08730.

The pathway described above: Nitrogen metabolism - Helicobacter felis
KEGG pathway hfe00910
Class: Metabolism > Energy metabolism
